AMP biosynthesis via de novo pathway in Bdellovibrio bacteriovorus

Class: Purine metabolism. Proteins placed by automatic annotation (unreviewed entries).

Sub-pathway: AMP from IMP
Step 1 of 2: adenylosuccinate synthase (EC 6.3.4.4). Genes: purA (AZI86_16150, A0A150WH64)
  IMP + L-aspartate + GTP = N(6)-(1,2-dicarboxyethyl)-AMP + GDP + phosphate + 2 H(+) [RHEA:15753]
Step 2 of 2: adenylosuccinate lyase (EC 4.3.2.2). Genes: AZI86_14375 (A0A150WKC6)
  (2S)-2-[5-amino-1-(5-phospho-beta-D-ribosyl)imidazole-4-carboxamido]succinate = 5-amino-1-(5-phospho-beta-D-ribosyl)imidazole-4-carboxamide + fumarate [RHEA:23920]
  N(6)-(1,2-dicarboxyethyl)-AMP = fumarate + AMP [RHEA:16853]
